Organism: Mus musculus (translated from human by orthology)

Regulation collected from pathway and interaction resources:
- Ar (Androgen receptor) regulates transcription of [this gene product] [HTRIdb; PMID 20610535]
- Foxp3 (Forkhead box protein P3) regulates transcription of [this gene product] [HTRIdb; PMID 20554955]
- Binding partners, no direction known: Dtx2 [HuRI, IntAct; PMID 25416956, 32296183]; Mis18a [HuRI, IntAct; PMID 32296183]; Trip13 [HPRD, HuRI, IntAct, SPIKE; PMID 16189514, 19060904, 25416956, 32296183]

Target: Glyctk
Identifier: A0A0R4J1H2